Organism: Biostraticola tofi. Proteins placed by automatic annotation (unreviewed entries).

Member: phosphogluconate dehydratase (EC 4.2.1.12). Genes: edd (EDC52_11272, A0A4R3YIM2)
  6-phospho-D-gluconate = 2-dehydro-3-deoxy-6-phospho-D-gluconate + H2O [RHEA:17277]

Pathway: Entner-Doudoroff pathway (carbohydrate metabolism) in Biostraticola tofi.
